Polyketide sugar unit biosynthesis - Geosporobacter ferrireducens
KEGG pathway gfe00523
Organism: Geosporobacter ferrireducens (Prokaryotes > Bacteria > Clostridia > Geosporobacter)
Genes are placed on KEGG's reference pathway by orthology. The organism may not use every step.
Class: Metabolism > Metabolism of terpenoids and polyketides

[dTDP-L-Rha biosynthesis, Glc-1P => dTDP-L-Rha (module M00793, complete in this genome)]
Step 1: D-Glucose 1-phosphate => dTDP-glucose. dTTP + D-Glucose 1-phosphate <=> Diphosphate + dTDP-glucose (R02328, EC 2.7.7.24). Catalysed by glucose-1-phosphate thymidylyltransferase: Gferi_06910, Gferi_10730.
Step 2: dTDP-glucose => dTDP-4-oxo-6-deoxy-D-glucose. dTDP-glucose <=> dTDP-4-oxo-6-deoxy-D-glucose + H2O (R06513, EC 4.2.1.46). Catalysed by dTDP-glucose 4,6-dehydratase: Gferi_06920, Gferi_10735.
Step 3: dTDP-4-oxo-6-deoxy-D-glucose <=> dTDP-4-dehydro-beta-L-rhamnose (R06514, EC 5.1.3.13). Catalysed by dTDP-4-dehydrorhamnose 3,5-epimerase: Gferi_06925.
Step 4: dTDP-4-dehydro-beta-L-rhamnose => dTDP-L-rhamnose. dTDP-L-rhamnose + NADP+ <=> dTDP-4-dehydro-beta-L-rhamnose + NADPH + H+ (R02777, EC 1.1.1.133). Catalysed by dTDP-4-dehydrorhamnose reductase: Gferi_04515, Gferi_06915.

[Compounds on the reference map, across all species]
D-Glucose 1-phosphate; dTDP-4-dehydro-beta-L-rhamnose; dTDP-glucose; dTDP-6-deoxy-beta-L-talose; dTDP-L-rhamnose; dTDP-4-amino-4,6-dideoxy-D-glucose; dTDP-D-glucuronate; dTDP-3,4-dioxo-2,6-dideoxy-D-glucose; dTDP-D-fucose; dTDP-4-dimethylamino-4,6-dideoxy-5-C-methyl-D-allose; dTDP-4-oxo-5-C-methyl-L-rhamnose; dTDP-4-amino-4,6-dideoxy-5-C-methyl-D-allose; dTDP-4-oxo-6-deoxy-D-glucose; dTDP-3-oxo-6-deoxy-D-glucose; dTDP-3-oxo-4,6-dideoxy-D-glucose; dTDP-3-amino-3,4,6-trideoxy-D-glucose; dTDP-D-desosamine; dTDP-6-deoxy-D-allose; dTDP-3-methyl-4-oxo-2,6-dideoxy-L-allose; dTDP-L-mycarose; Maltol; dTDP-L-megosamine; dTDP-L-olivose; dTDP-L-oleandrose; dTDP-4-oxo-2,6-dideoxy-D-glucose; dTDP-3-amino-3,6-dideoxy-D-glucose; dTDP-4-oxo-6-deoxy-D-allose; dTDP-4-oxo-2,6-dideoxy-L-mannose; dTDP-4-oxo-2,6-dideoxy-D-allose; dTDP-D-mycaminose; dTDP-3-amino-2,3,6-trideoxy-4-keto-D-glucose; dTDP-5-dimethyl-L-lyxose; dTDP-3-oxo-2,6-dideoxy-D-glucose; dTDP-2,6-dideoxy-D-kanosamine; dTDP-D-angolosamine; dTDP-4-oxo-2,3,6-trideoxy-D-glucose; dTDP-4-amino-2,3,4,6-tetradeoxy-D-glucose; dTDP-D-forosamine; dTDP-3-methyl-4-oxo-2,6-dideoxy-D-glucose; dTDP-3-amino-3,6-dideoxy-alpha-D-galactopyranose; dTDP-3-dimethylamino-3,6-dideoxy-alpha-D-galactopyranose; dTDP-3-dehydro-6-deoxy-alpha-D-galactopyranose; dTDP-3-acetamido-3,6-dideoxy-alpha-D-galactopyranose; dTDP-alpha-D-fucofuranose; dTDP-3-O-methyl-4-oxo-2,6-dideoxy-L-mannose; dTDP-3-N,N-dimethylamino-2,3,6-trideoxy-4-keto-D-glucose; dTDP-3-N,N-dimethylamino-4-oxo-2,3,6-trideoxy-L-allose; dTDP-4-hydroxyamino-4,6-dideoxy-alpha-D-glucose; dTDP-4-deoxy-4-thio-alpha-D-digitoxose; dTDP-3-O-methyl-beta-L-rhamnose; dTDP-4-oxo-alpha-D-xylose; dTDP-4-oxo-2-deoxy-alpha-D-pentos-2-ene; dTDP-4-oxo-2-deoxy-beta-L-xylose; dTDP-4-amino-2,4-dideoxy-beta-L-xylose; dTDP-4-methylamino-2,4-dideoxy-beta-L-xylose; dTDP-4-ethylamino-3-O-methyl-2,4-dideoxy-L-threo-pentopyranose; dTDP-3-methyl-4-oxo-alpha-D-ribopyranose; dTDP-madurosamine

[Modules complete in this genome]
  dTDP-L-Rha biosynthesis, Glc-1P => dTDP-L-Rha (M00793)

[Related pathways]
  Novobiocin biosynthesis; Amino sugar and nucleotide sugar metabolism; Streptomycin biosynthesis
